MapMan bin: Cellular respiration > tricarboxylic acid cycle > succinate dehydrogenase complex > components > component SDH7
Species: Manihot esculenta
Database: MapMan bin assignment (MapMan store resource 540)
Identifier: 2.3.6.1.7
Parent bin: Cellular respiration > tricarboxylic acid cycle > succinate dehydrogenase complex > components

Genes assigned to this bin (2):
- LOC110617209 (succinate dehydrogenase subunit 7B, mitochondrial)
- LOC122721185 (succinate dehydrogenase subunit 7B, mitochondrial-like)
